Fatty acid beta-oxidation in Sphingobium fontiphilum

Class: Lipid metabolism. Proteins placed by automatic annotation (unreviewed entries).

Member: 3-hydroxyacyl-CoA dehydrogenase (EC 1.1.1.35). Genes: GGR44_001065 (A0A7W6DKD0), GGR44_002404 (A0A7W6DMU2), GGR44_001669 (A0A7W6GNN4)
  a (3S)-3-hydroxyacyl-CoA + NAD(+) = a 3-oxoacyl-CoA + NADH + H(+) [RHEA:22432]
Other members. Genes: GGR44_002528 (A0A7W6GPW9)
